Amino Acid Metabolism in Nonlabens sediminis NBRC 100970
Subsystem of EMBL GEMs Nonlabens sediminis NBRC 100970, a genome-scale metabolic model of Nonlabens sediminis NBRC 100970. It holds 4 reactions and 3 genes.
The model file names no subsystems; reactions are grouped by the subsystem or pathway that their identifiers have in BiGG, VMH, KEGG or MetaCyc, so a group may be only a fragment of its pathway.

1. L-alanine dehydrogenase, EC 1.4.1.1
   L-Alanine + H2O + NAD+ → H+ + NADH + Ammonium + Pyruvate  (cytosol)
   Genes: WP_085774833.1

2. Phenylacetate-CoA ligase (indoleacetate)
   ATP + CoA + Indole 3 acetate → AMP + Diphosphate + S-2-(indol-3-yl)acetyl-CoA  (cytosol)

3. PUTA3, EC 1.2.1.88
   L-Glutamate 5-semialdehyde + H2O + NAD+ → L-Glutamate + 2 H+ + NADH  (cytosol)
   Genes: WP_085774818.1

4. Ornithine transacetylase, EC 2.3.1.35
   N2-Acetyl-L-ornithine + L-Glutamate ⇌ N-Acetyl-L-glutamate + Ornithine  (cytosol)
   Genes: WP_085774483.1